Pbr010436.1 targets
Pyrus bretschneideri, PlantRegMap

Method: promoter motif matches that lie in conserved elements or pass the FunTFBS conservation filter

Targets with a functional binding site (FunTFBS) (59):
Pbr021973.1, Pbr036578.1, Pbr029169.1, Pbr032244.1, Pbr006941.1, Pbr042127.1, Pbr015502.1, Pbr006486.1, Pbr041825.1, Pbr025827.1, Pbr010298.1, Pbr017702.1, Pbr000037.1, Pbr019742.1, Pbr028190.1, Pbr030273.1, Pbr013887.2, Pbr025011.1, Pbr034701.1, Pbr016239.1, Pbr030680.1, Pbr004890.1, Pbr033328.1, Pbr030173.1, Pbr023228.1,
Pbr024993.1, Pbr037270.1, Pbr005752.2, Pbr032834.1, Pbr041033.1, Pbr020713.1, Pbr041294.1, Pbr035704.1, Pbr013835.1, Pbr014396.1, Pbr023431.1, Pbr034762.1, Pbr019887.1, Pbr007634.1, Pbr040017.1, Pbr018941.1, Pbr033760.1, Pbr014960.1, Pbr008628.1, Pbr017802.1, Pbr018077.1, Pbr021275.1, Pbr011336.1, Pbr006169.1, Pbr012507.1,
Pbr029858.1, Pbr021120.1, Pbr015257.1, Pbr022501.1, Pbr020224.1, Pbr011055.1, Pbr006878.1, Pbr019875.1, Pbr040056.1

Targets with a motif in a conserved element (106):
Pbr028137.1, Pbr041695.1, Pbr013681.1, Pbr014825.1, Pbr001369.1, Pbr020367.1, Pbr023316.1, Pbr033294.1, Pbr010956.1, Pbr011068.1, Pbr028308.1, Pbr013554.1, Pbr020926.1, Pbr022663.1, Pbr039156.1, Pbr015767.1, Pbr039792.1, Pbr013518.1, Pbr041564.1, Pbr023447.1, Pbr000585.1, Pbr028626.1, Pbr008278.1, Pbr017807.1, Pbr007280.1,
Pbr006167.1, Pbr007297.1, Pbr038037.1, Pbr008000.1, Pbr011754.1, Pbr014257.1, Pbr041628.1, Pbr019063.1, Pbr015424.1, Pbr019675.1, Pbr017965.1, Pbr013015.1, Pbr031574.1, Pbr011218.1, Pbr036735.1, Pbr027070.1, Pbr020294.1, Pbr021865.1, Pbr036934.1, Pbr009422.1, Pbr027110.1, Pbr030479.1, Pbr031410.1, Pbr034912.1, Pbr017537.1,
Pbr037180.1, Pbr008319.1, Pbr033902.1, Pbr007130.1, Pbr001213.1, Pbr034639.1, Pbr016272.1, Pbr042371.1, Pbr011490.1, Pbr035879.1, Pbr019190.1, Pbr014720.1, Pbr000703.1, Pbr002611.1, Pbr023963.1, Pbr041091.1, Pbr005160.1, Pbr038177.1, Pbr028976.1, Pbr015921.1, Pbr027036.1, Pbr030021.1, Pbr023794.1, Pbr005676.1, Pbr000348.1,
Pbr029207.1, Pbr000613.1, Pbr012755.1, Pbr042109.1, Pbr022732.1, Pbr021006.1, Pbr009745.1, Pbr002559.1, Pbr040861.1, Pbr041275.2, Pbr009069.1, Pbr042888.1, Pbr021270.1, Pbr026455.1, Pbr036193.1, Pbr033091.1, Pbr025305.1, Pbr022202.1, Pbr039137.1, Pbr016134.1, Pbr026597.1, Pbr039053.1, Pbr018425.1, Pbr026903.1, Pbr001559.1,
Pbr036583.1, Pbr021003.1, Pbr020168.1, Pbr031047.1, Pbr020238.1, Pbr027481.1
